# Carbon fixation pathways in prokaryotes - Acholeplasma hippikon
KEGG pathway ahk00720
Organism: Acholeplasma hippikon (Prokaryotes > Bacteria > Mycoplasmatota > Acholeplasma)
The steps and any description are KEGG's general ones. This genome's genes are matched to them by orthology.
Only part of this genome's gene assignments is listed here.
Class: Metabolism > Energy metabolism

## Phosphate acetyltransferase-acetate kinase pathway, acetyl-CoA => acetate (module M00579, complete in this genome)
Step 1: Acetyl-CoA <=> Acetyl phosphate. Acetyl-CoA + Orthophosphate <=> CoA + Acetyl phosphate (R00230, EC 2.3.1.8). Catalysed by putative phosphotransacetylase: pduL (NCTC10172_01071).
Step 2: Acetyl phosphate <=> Acetate. ATP + Acetate <=> ADP + Acetyl phosphate (R00315, EC 2.7.2.1). Catalysed by acetate kinase: ackA_1 (NCTC10172_00242), ackA_2 (NCTC10172_00731).

## Further reactions
  Acetyl-CoA => Malonyl-CoA. ATP + Acetyl-CoA + HCO3- <=> ADP + Orthophosphate + Malonyl-CoA (R00742, EC 6.4.1.2). Catalysed by acetyl-CoA carboxylase, biotin carboxylase subunit: accC (NCTC10172_00164); acetyl-CoA carboxylase carboxyl transferase subunit alpha: accA (NCTC10172_00166); acetyl-CoA carboxylase carboxyl transferase subunit beta: accD (NCTC10172_00165); acetyl-CoA carboxylase biotin carboxyl carrier protein: accB (NCTC10172_00163).
  Acetoacetyl-CoA => Acetyl-CoA. 2 Acetyl-CoA <=> CoA + Acetoacetyl-CoA (R00238, EC 2.3.1.9). Catalysed by acetyl-CoA C-acetyltransferase: thlA_1 (NCTC10172_00243), thlA_2 (NCTC10172_00737).
  Formate + Tetrahydrofolate => 10-Formyltetrahydrofolate. Tetrahydrofolate + Formate + ATP <=> ADP + Orthophosphate + 10-Formyltetrahydrofolate (R00943, EC 6.3.4.3). Catalysed by formate--tetrahydrofolate ligase: fhs (NCTC10172_01056).
  10-Formyltetrahydrofolate => 5,10-Methenyltetrahydrofolate. 5,10-Methenyltetrahydrofolate + H2O <=> 10-Formyltetrahydrofolate + H+ (R01655, EC 3.5.4.9). Catalysed by methylenetetrahydrofolate dehydrogenase (NADP+) / methenyltetrahydrofolate cyclohydrolase: folD (NCTC10172_01055).
  5,10-Methenyltetrahydrofolate => 5,10-Methylenetetrahydrofolate. 5,10-Methylenetetrahydrofolate + NADP+ <=> 5,10-Methenyltetrahydrofolate + NADPH (R01220, EC 1.5.1.5). Catalysed by methylenetetrahydrofolate dehydrogenase (NADP+) / methenyltetrahydrofolate cyclohydrolase: folD.

## Modules complete in this genome
  Phosphate acetyltransferase-acetate kinase pathway, acetyl-CoA => acetate (M00579)
